MapMan bin: "misc > beta 1,3 glucan hydrolases;misc
Species: Chlamydomonas reinhardtii
Database: MapMan bin assignment (MapMan 3, JGI v5.5)
Parent bin: "misc
Child terms with annotated genes: "misc > beta 1,3 glucan hydrolases;misc > gluco-, galacto- and mannosidases" (1)

"misc > beta 1,3 glucan hydrolases;misc > gluco-, galacto- and mannosidases" (1):
CHLRE_13g579734v5
